IMP biosynthesis via salvage pathway in Neomesorhizobium albiziae

Class: Purine metabolism. Proteins placed by automatic annotation (unreviewed entries).

Sub-pathway: IMP from hypoxanthine
Step 1 of 1: hypoxanthine phosphoribosyltransferase (EC 2.4.2.8). Genes: SAMN04488498_102411 (A0A1I3WT30)
  GMP + diphosphate = guanine + 5-phospho-alpha-D-ribose 1-diphosphate [RHEA:25424]
  IMP + diphosphate = hypoxanthine + 5-phospho-alpha-D-ribose 1-diphosphate [RHEA:17973]
